One subsystem of EMBL GEMs Legionella cherrii ORW, a genome-scale metabolic model of Legionella cherrii ORW: 24 reactions and 13 genes.
The model file names no subsystems; reactions are grouped by the subsystem or pathway that their identifiers have in BiGG, VMH, KEGG or MetaCyc, so a group may be only a fragment of its pathway.

1. Arsenate reductase, EC 1.20.4.1
   Arsenate + 2 Reduced glutathione → Arsenite + Oxidized glutathione + H2O  (cytosol)
   Genes: WP_058387967.1

2. Calcium / sodium antiporter (1:1)
   Calcium [cytosol] + Sodium [periplasm] ⇌ Sodium [cytosol] + Calcium [periplasm]
   Genes: WP_014845105.1

3. Cadmium (+2) transport in via permease (no H+)
   Cadmium [periplasm] → Cadmium [cytosol]

4. Chloride transport out via proton antiport (2:1) (periplasm)
   H+ [cytosol] + 2 Chloride [periplasm] → 2 Chloride [cytosol] + H+ [periplasm]
   Genes: WP_028381822.1

5. Cobalt (Co+2) ABC transporter (periplasm)
   ATP [cytosol] + Co2+ [cytosol] + H2O [cytosol] → ADP [cytosol] + H+ [cytosol] + Phosphate [cytosol] + Co2+ [periplasm]
   Genes: WP_012187540.1

6. Cuprous Oxidase (Cu+1), EC 1.16.3
   4 Cu+ + 4 H+ + O2 → 4 Cu2+ + 2 H2O  (periplasm)
   Genes: WP_058388287.1

7. Copper transport in via permease (no H+)
   Cu2+ [periplasm] → Cu2+ [cytosol]

8. Enterochelin Esterase, EC 3.1.1
   Enterochelin + 3 H2O → 3 2,3-dihydroxybenzoylserine + 3 H+  (cytosol)

9. Iron (II) transport via ABC system (periplasm)
   ATP [cytosol] + H2O [cytosol] + Fe2+ [periplasm] → ADP [cytosol] + Fe2+ [cytosol] + H+ [cytosol] + Phosphate [cytosol]
   Genes: WP_058387320.1

10. Ferroxidase, EC 1.16.3.1
   4 Fe2+ + 4 H+ + O2 → 4 Fe3+ + 2 H2O  (periplasm)
   Genes: WP_058388287.1

11. Magnesium (Mg+2) ABC transporter (ubtake, periplasm), EC 3.6.3.2
   ATP [cytosol] + H2O [cytosol] + Magnesium [periplasm] → ADP [cytosol] + H+ [cytosol] + Magnesium [cytosol] + Phosphate [cytosol]
   Genes: WP_028380675.1

12. Manganese transport in via permease (no H+)
   Mn2+ [periplasm] → Mn2+ [cytosol]

13. Sodium proton antiporter (H:NA is 2) (periplasm)
   Sodium [cytosol] + 2 H+ [periplasm] → 2 H+ [cytosol] + Sodium [periplasm]
   Genes: WP_014845093.1

14. Sodium transport out via proton antiport (cytoplasm to periplasm)
   Sodium [cytosol] + H+ [periplasm] → H+ [cytosol] + Sodium [periplasm]
   Genes: WP_028380096.1 or WP_028380399.1

15. Ammonia reversible transport (periplasm)
   Ammonium [periplasm] ⇌ Ammonium [cytosol]
   Genes: none (spontaneous)

16. Nickel transport via ABC system (uptake, periplasm), EC 3.6.3.24
   ATP [cytosol] + H2O [cytosol] + Nickel [periplasm] → ADP [cytosol] + H+ [cytosol] + Nickel [cytosol] + Phosphate [cytosol]
   Genes: WP_028380675.1

17. Nitrate transport in via nitrite antiport (periplasm)
   Nitrite [cytosol] + Nitrate [periplasm] → Nitrate [cytosol] + Nitrite [periplasm]

18. NO transport (diffusion)
   Nitric oxide [periplasm] ⇌ Nitric oxide [cytosol]
   Genes: none (spontaneous)

19. O2 transport via diffusion (periplasm)
   O2 [periplasm] ⇌ O2 [cytosol]
   Genes: none (spontaneous)

20. Phosphate reversible transport via symport (periplasm)
   H+ [periplasm] + Phosphate [periplasm] ⇌ H+ [cytosol] + Phosphate [cytosol]
   Genes: WP_028381408.1

21. Sulfate transport in via proton symport (periplasm to cytoplasm)
   H+ [periplasm] + Sulfate [periplasm] → H+ [cytosol] + Sulfate [cytosol]

22. Zinc transport in via permease (no H+)
   Zinc [periplasm] → Zinc [cytosol]

23. Potassium transport in via proton symport (periplasm)
   H+ [periplasm] + Potassium [periplasm] → H+ [cytosol] + Potassium [cytosol]
   Genes: WP_058388313.1

24. Potassium transport out via proton antiport (periplasm)
   Potassium [cytosol] + H+ [periplasm] → H+ [cytosol] + Potassium [periplasm]
   Genes: WP_028380233.1 or WP_028380399.1

Genes: WP_058387967.1, WP_014845105.1, WP_028381822.1, WP_012187540.1, WP_058388287.1, WP_058387320.1, WP_058388313.1, WP_028380233.1, WP_028380399.1, WP_028380675.1, WP_014845093.1, WP_028380096.1, WP_028381408.1

Subsystem: Inorganic Ion Transport and Metabolism